Flp/Tad pili in Fibrobacter succinogenes sub succinogenes S85

Genome GCF_000024665.1 (Other_Bacteria); 1 of 12 orthologous groups present.

- TadD, Flp/Tad pilus assembly pilotin TadD, contains TPR repeats (COG5010): FISUC_RS04320 (WP_014545612.1, 256 aa)
Not found in this genome: CpaA (COG4960), CpaB (COG3745), CpaC (COG4964), CpaE (COG4963), CpaF (COG4962), Flp (COG3847), RcpB (COG6008), TadB (COG4965), TadC (COG2064), TadE (COG4961), TadF (COG6007)
